Organism: Gossypium trilobum. Proteins placed by automatic annotation (unreviewed entries).

Member: stearoyl-[acyl-carrier-protein] 9-desaturase (EC 1.14.19.2). Genes: Gotri_020839 (A0A7J9DAM9), Gotri_024153 (A0A7J9DLC6), Gotri_014609 (A0A7J9DYK0), Gotri_011358 (A0A7J9ETJ7), Gotri_011356 (A0A7J9EU11), Gotri_004036 (A0A7J9F3F8), Gotri_004037 (A0A7J9F4H1)
  octadecanoyl-[ACP] + 2 reduced [2Fe-2S]-[ferredoxin] + O2 + 2 H(+) = (9Z)-octadecenoyl-[ACP] + 2 oxidized [2Fe-2S]-[ferredoxin] + 2 H2O [RHEA:11776]
Member: long-chain-fatty-acid--CoA ligase (EC 6.2.1.3). Genes: Gotri_021829 (A0A7J9DDP1), Gotri_017568 (A0A7J9E7K2)
  a long-chain fatty acid + ATP + CoA = a long-chain fatty acyl-CoA + AMP + diphosphate [RHEA:15421]
Other members. Genes: Gotri_022203 (A0A7J9DFR9)

Pathway: fatty acid metabolism (lipid metabolism) in Gossypium trilobum.
